A KEGG organism pathway
Organism: Alkalicoccus halolimnae (Prokaryotes > Bacteria > Bacilli > Alkalicoccus)
The steps and any description are KEGG's general ones. This genome's genes are matched to them by orthology.

Reaction sequence 1:
1) L-Glutamate => N-Acetyl-L-glutamate. Acetyl-CoA + L-Glutamate <=> CoA + N-Acetyl-L-glutamate (R00259, EC 2.3.1.1). Catalysed by glutamate N-acetyltransferase / amino-acid N-acetyltransferase: argJ (FTX54_008540).
2) N-Acetyl-L-glutamate => N-Acetyl-L-glutamate 5-phosphate. ATP + N-Acetyl-L-glutamate <=> ADP + N-Acetyl-L-glutamate 5-phosphate (R02649, EC 2.7.2.8). Catalysed by acetylglutamate kinase: argB (FTX54_008545).
3) N-Acetyl-L-glutamate 5-phosphate => N-Acetyl-L-glutamate 5-semialdehyde. N-Acetyl-L-glutamate 5-semialdehyde + Orthophosphate + NADP+ <=> N-Acetyl-L-glutamate 5-phosphate + NADPH + H+ (R03443, EC 1.2.1.38). Catalysed by N-acetyl-gamma-glutamyl-phosphate reductase: argC (FTX54_008535).
4) N-Acetyl-L-glutamate 5-semialdehyde => N-Acetylornithine. N-Acetylornithine + 2-Oxoglutarate <=> N-Acetyl-L-glutamate 5-semialdehyde + L-Glutamate (R02283, EC 2.6.1.11). Catalysed by acetylornithine/N-succinyldiaminopimelate aminotransferase: FTX54_008550.
5) N-Acetylornithine <=> L-Ornithine. N-Acetylornithine + L-Glutamate <=> L-Ornithine + N-Acetyl-L-glutamate (R02282, EC 2.3.1.35). Catalysed by glutamate N-acetyltransferase / amino-acid N-acetyltransferase: argJ.

Reaction sequence 2:
1) Carbamoyl phosphate + L-Ornithine => L-Citrulline. Carbamoyl phosphate + L-Ornithine <=> Orthophosphate + L-Citrulline (R01398, EC 2.1.3.3). Catalysed by ornithine carbamoyltransferase: argF (FTX54_008565).
2) L-Citrulline + L-Aspartate => N-(L-Arginino)succinate. ATP + L-Citrulline + L-Aspartate <=> AMP + Diphosphate + N-(L-Arginino)succinate (R01954, EC 6.3.4.5). Catalysed by argininosuccinate synthase: FTX54_008570.
3) N-(L-Arginino)succinate => L-Arginine + Fumarate. N-(L-Arginino)succinate <=> Fumarate + L-Arginine (R01086, EC 4.3.2.1). Catalysed by argininosuccinate lyase: argH (FTX54_008575).

Reaction sequence 3 (genes listed for only part of it):
1) Ammonia => L-Glutamine. ATP + L-Glutamate + Ammonia <=> ADP + Orthophosphate + L-Glutamine (R00253, EC 6.3.1.2). Catalysed by glutamine synthetase: glnA (FTX54_009065).
2) L-Glutamine => Carbamoyl phosphate. 2 ATP + L-Glutamine + HCO3- + H2O <=> 2 ADP + Orthophosphate + L-Glutamate + Carbamoyl phosphate (R00575, EC 6.3.5.5). Catalysed by carbamoyl-phosphate synthase large subunit: carB (FTX54_008560), carB (FTX54_009670), FTX54_010815, FTX54_013220; carbamoyl-phosphate synthase small subunit: FTX54_008555, FTX54_009675.
3) Carbamoyl phosphate => L-Citrulline. Reaction R01398 (argF), as in step 1 of reaction sequence 2.
4) L-Citrulline => N-(L-Arginino)succinate. Reaction R01954 (FTX54_008570), as in step 2 of reaction sequence 2.
5) N-(L-Arginino)succinate => L-Arginine. Reaction R01086 (argH), as in step 3 of reaction sequence 2.
6) L-Arginine => CO2 + Ammonia. Reaction R13308. No gene is listed for this step.

Further reactions:
- L-Arginine => L-Ornithine + Urea. L-Arginine + H2O <=> L-Ornithine + Urea (R00551, EC 3.5.3.1). Catalysed by arginase: rocF (FTX54_003780).
- L-Glutamate <=> Ammonia. L-Glutamate + NAD+ + H2O <=> 2-Oxoglutarate + Ammonia + NADH + H+ (R00243, EC 1.4.1.2). Catalysed by glutamate dehydrogenase: FTX54_007885.
- L-Glutamate <=> Ammonia. L-Glutamate + NADP+ + H2O <=> 2-Oxoglutarate + Ammonia + NADPH + H+ (R00248, EC 1.4.1.4). Catalysed by glutamate dehydrogenase (NADP+): FTX54_003170.
- L-Arginine <=> L-Citrulline. L-Arginine + H2O <=> L-Citrulline + Ammonia (R00552, EC 3.5.3.6). Catalysed by arginine deiminase: arcA (FTX54_002885).
- L-Arginine <=> L-Citrulline. 2 L-Arginine + 3 Reduced flavodoxin + 4 Oxygen <=> 2 L-Citrulline + 2 Nitric oxide + 3 Oxidized flavodoxin + 4 H2O (R11711, EC 1.14.14.47). Catalysed by nitric-oxide synthase, bacterial: FTX54_005295.
- L-Glutamine => Ammonia. L-Glutamine + H2O <=> L-Glutamate + Ammonia (R00256, EC 3.5.1.2, 6.3.5.5). Catalysed by glutaminase: glsA (FTX54_001405); carbamoyl-phosphate synthase large subunit: carB, FTX54_010815, FTX54_013220; carbamoyl-phosphate synthase small subunit: FTX54_008555, FTX54_009675; phosphoribosylformylglycinamidine synthase subunit PurQ / glutaminase: purQ (FTX54_004955).
- 2-Oxoglutarate => L-Glutamate. L-Aspartate + 2-Oxoglutarate <=> Oxaloacetate + L-Glutamate (R00355, EC 2.6.1.1). Catalysed by aspartate aminotransferase: FTX54_008175.

Compounds on the reference map, across all species:
CO2; Ammonia; L-Glutamate; 2-Oxoglutarate; L-Aspartate; L-Arginine; L-Glutamine; L-Ornithine; Urea; Fumarate; Carbamoyl phosphate; HCO3-; L-Citrulline; N-Acetylornithine; N-Acetyl-L-glutamate; Urea-1-carboxylate; N-Acetyl-L-glutamate 5-semialdehyde; N-(L-Arginino)succinate; N-Acetyl-L-glutamate 5-phosphate; N-Acetyl-L-citrulline; LysW-L-glutamate; LysW-L-glutamyl 5-phosphate; LysW-L-glutamate 5-semialdehyde; LysW-L-ornithine

Name of this pathway: Arginine biosynthesis - Alkalicoccus halolimnae
KEGG pathway ahal00220
Class: Metabolism > Amino acid metabolism

Modules complete in this genome:
- Ornithine biosynthesis, glutamate => ornithine (M00028)
- Arginine biosynthesis, ornithine => arginine (M00844)

Related pathways:
- Citrate cycle (TCA cycle); Pyrimidine metabolism; Alanine, aspartate and glutamate metabolism; Arginine and proline metabolism; D-Amino acid metabolism; Nitrogen metabolism
